Folate transport and metabolism - Staphylococcus debuckii
KEGG pathway sdb04981
Organism: Staphylococcus debuckii (Prokaryotes > Bacteria > Bacilli > Staphylococcus)
Projected from a reference pathway through KEGG orthologs, so not all of it need apply to this organism.
Class: Organismal Systems > Digestive system

[Genes]
* CNQ82_07700: 5-formyltetrahydrofolate cyclo-ligase [K01934; EC 6.3.3.2]
* CNQ82_07180: dihydrofolate reductase [K00287; EC 1.5.1.3]
* CNQ82_10000: serine hydroxymethyltransferase [K00600; EC 2.1.2.1]
* CNQ82_07185: thymidylate synthase [K00560; EC 2.1.1.45]
